Spermidine biosynthesis in Luteibaculum oceani

Class: Amine and polyamine biosynthesis. Proteins placed by automatic annotation (unreviewed entries).

Sub-pathway: spermidine from putrescine
Step 1 of 1: spermidine synthase (EC 2.5.1.16). Genes: speE (FRX97_10875, A0A5C6USC8)
  S-adenosyl 3-(methylsulfanyl)propylamine + putrescine = S-methyl-5'-thioadenosine + spermidine + H(+) [RHEA:12721]
